RrC2266_p3 targets
Raphanus raphanistrum, PlantRegMap

Method: promoter scan with the factor's binding motif, no further support

Genes with the motif in their promoter (407):
RrC3813_p4, RrC254_p1, RrC1763_p1, RrC8258_p2, RrC13135_p1, RrC2227_p1, RrC7561_p2, RrC4432_p1, RrC19967_p2, RrC1937_p2, RrC7380_p2, RrC28148_p1, RrC26911_p1, RrC1821_p3, RrC3402_p3, RrC1709_p2, RrC1897_p3, RrC977_p1, RrC21420_p1, RrC439_p1, RrC265_p3, RrC22577_p1, RrC6241_p2, RrC1891_p4, RrC357_p2,
RrC12369_p1, RrC18_p10, RrC4452_p2, RrC4351_p2, RrC1531_p6, RrC1603_p3, RrC84_p1, RrC740_p5, RrC43812_p1, RrC1433_p1, RrC10067_p1, RrC1290_p3, RrC16209_p1, RrC1095_p4, RrC629_p4, RrC291_p4, RrC14175_p1, RrC168_p9, RrC19829_p1, RrC18727_p1, RrC137_p11, RrC29450_p1, RrC5952_p3, RrC1565_p2, RrC29370_p1,
RrC7762_p1, RrC8063_p1, RrC5178_p3, RrC8681_p1, RrC7179_p1, RrC53119_p1, RrC11417_p1, RrC2498_p4, RrC6601_p1, RrC6060_p1, RrC11715_p2, RrC517_p4, RrC2474_p2, RrC5632_p1, RrC6737_p1, RrC9618_p1, RrC3913_p2, RrC4102_p2, RrC13873_p2, RrC21564_p1, RrC147_p6, RrC1953_p1, RrC12509_p1, RrC738_p6, RrC7821_p1,
RrC15343_p1, RrC3249_p2, RrC1563_p2, RrC7499_p1, RrC7008_p1, RrC9518_p1, RrC7272_p2, RrC12124_p2, RrC3253_p1, RrC26179_p1, RrC245_p1, RrC1343_p1, RrC9988_p1, RrC203_p4, RrC10125_p1, RrC2784_p5, RrC21746_p1, RrC6789_p2, RrC15686_p1, RrC25258_p1, RrC5255_p1, RrC655_p3, RrC15660_p1, RrC3931_p1, RrC16446_p2,
RrC15837_p1, RrC1826_p2, RrC482_p1, RrC8271_p1, RrC1219_p2, RrC13676_p1, RrC2044_p2, RrC4452_p1, RrC492_p6, RrC15717_p1, RrC131_p7, RrC604_p9, RrC3259_p2, RrC250_p6, RrC13292_p2, RrC25_p4, RrC26219_p1, RrC6011_p1, RrC994_p2, RrC4820_p2, RrC12481_p2, RrC2026_p2, RrC2553_p1, RrC16907_p2, RrC22936_p1,
RrC2660_p2, RrC651_p4, RrC27182_p1, RrC13408_p1, RrC1285_p5, RrC7181_p1, RrC23061_p2, RrC11302_p1, RrC52_p6, RrC2899_p4, RrC14039_p1, RrC27928_p1, RrC22159_p1, RrC17941_p1, RrC4455_p2, RrC3143_p2, RrC1520_p3, RrC11202_p1, RrC3435_p3, RrC4502_p1, RrC1095_p3, RrC2110_p1, RrC1681_p3, RrC6265_p1, RrC12354_p1,
RrC277_p9, RrC7372_p1, RrC6291_p1, RrC999_p2, RrC16341_p2, RrC417_p7, RrC8633_p2, RrC194_p1, RrC2193_p3, RrC2392_p2, RrC10883_p2, RrC2519_p1, RrC182_p5, RrC4410_p2, RrC338_p3, RrC115_p4, RrC45251_p1, RrC2627_p1, RrC3645_p1, RrC3153_p6, RrC2057_p2, RrC28619_p1, RrC25_p5, RrC5734_p3, RrC2825_p1,
RrC4088_p2, RrC3370_p2, RrC1781_p3, RrC12067_p1, RrC2718_p1, RrC6005_p2, RrC16709_p1, RrC6572_p2, RrC265_p4, RrC301_p7, RrC214_p3, RrC6888_p2, RrC9464_p1, RrC14428_p1, RrC41_p6, RrC121_p3, RrC11620_p2, RrC2257_p1, RrC5777_p1, RrC7886_p2, RrC6560_p1, RrC18144_p1, RrC42619_p1, RrC19413_p1, RrC9131_p2,
RrC2539_p2, RrC7688_p2, RrC7517_p1, RrC1602_p1, RrC3662_p2, RrC14216_p1, RrC3739_p2, RrC607_p2, RrC4861_p3, RrC7529_p3, RrC6957_p1, RrC3057_p3, RrC19967_p1, RrC2618_p2, RrC795_p4, RrC3546_p4, RrC5601_p1, RrC740_p6, RrC1664_p5, RrC4585_p2, RrC11846_p1, RrC337_p1, RrC16674_p2, RrC14021_p2, RrC1742_p1,
RrC1635_p3, RrC3173_p1, RrC2087_p3, RrC1067_p2, RrC841_p1, RrC36750_p1, RrC21718_p1, RrC7478_p3, RrC1196_p2, RrC1609_p10, RrC4253_p3, RrC738_p1, RrC1544_p4, RrC12231_p1, RrC9092_p1, RrC200_p8, RrC2743_p2, RrC24129_p1, RrC778_p1, RrC2115_p1, RrC5375_p2, RrC13767_p2, RrC32_p3, RrC2234_p3, RrC3775_p1,
RrC417_p8, RrC5623_p2, RrC6308_p2, RrC11592_p1, RrC3361_p1, RrC4088_p3, RrC19877_p1, RrC1854_p1, RrC272_p2, RrC2214_p6, RrC205_p6, RrC1321_p3, RrC4663_p3, RrC16792_p1, RrC52_p1, RrC18891_p1, RrC3258_p5, RrC18152_p1, RrC8577_p1, RrC1498_p5, RrC11311_p1, RrC5540_p4, RrC465_p2, RrC4742_p4, RrC10593_p1,
RrC14260_p1, RrC7793_p1, RrC17109_p2, RrC2008_p6, RrC36_p9, RrC3443_p1, RrC5604_p4, RrC626_p1, RrC2650_p2, RrC5107_p1, RrC13149_p2, RrC10732_p1, RrC15054_p1, RrC27_p6, RrC2266_p3, RrC727_p6, RrC5588_p2, RrC7855_p1, RrC11035_p1, RrC7940_p2, RrC394_p11, RrC17358_p1, RrC3249_p1, RrC15657_p1, RrC6324_p5,
RrC405_p2, RrC3973_p1, RrC4428_p2, RrC121_p8, RrC555_p5, RrC20782_p1, RrC2450_p4, RrC1549_p5, RrC2580_p4, RrC328_p9, RrC723_p3, RrC8293_p1, RrC1943_p2, RrC8414_p3, RrC4574_p4, RrC11988_p1, RrC592_p1, RrC11514_p1, RrC269_p10, RrC141_p7, RrC4581_p3, RrC3610_p1, RrC6334_p1, RrC1226_p2, RrC2205_p5,
RrC9130_p1, RrC13189_p1, RrC3655_p3, RrC10792_p1, RrC14039_p2, RrC605_p5, RrC3258_p4, RrC7954_p1, RrC9305_p1, RrC4760_p3, RrC41263_p1, RrC1167_p7, RrC11296_p2, RrC4455_p1, RrC5918_p2, RrC4574_p3, RrC292_p8, RrC1988_p1, RrC18846_p1, RrC5620_p3, RrC5418_p3, RrC616_p6, RrC914_p3, RrC12181_p1, RrC16466_p1,
RrC11200_p1, RrC1553_p6, RrC17229_p1, RrC968_p5, RrC3822_p2, RrC25418_p1, RrC33819_p1, RrC968_p6, RrC378_p4, RrC9472_p1, RrC4465_p3, RrC5911_p1, RrC1691_p5, RrC9009_p1, RrC8440_p1, RrC789_p3, RrC26194_p1, RrC1235_p4, RrC16239_p1, RrC6153_p1, RrC2055_p4, RrC15036_p1, RrC1797_p1, RrC3152_p3, RrC3742_p1,
RrC4987_p1, RrC12338_p2, RrC14308_p1, RrC12765_p1, RrC9751_p3, RrC789_p2, RrC569_p4, RrC35863_p1, RrC13704_p2, RrC9071_p1, RrC35347_p1, RrC4582_p1, RrC7965_p2, RrC7315_p1, RrC1800_p1, RrC105_p1, RrC3_p13, RrC9867_p1, RrC723_p2, RrC1433_p4, RrC5701_p1, RrC7428_p2, RrC199_p12, RrC16587_p2, RrC2322_p4,
RrC20661_p1, RrC75_p7, RrC44592_p1, RrC3054_p3, RrC4884_p1, RrC7258_p1, RrC4904_p3
